# Terpenoid backbone biosynthesis - Sphaerotilus microaerophilus
KEGG pathway smio00900
Organism: Sphaerotilus microaerophilus (Prokaryotes > Bacteria > Betaproteobacteria > Sphaerotilus)
Derived from the reference map by orthology, which does not show that the pathway is active here.
Class: Metabolism > Metabolism of terpenoids and polyketides

Terpenoids, also known as isoprenoids, are a large class of natural products consisting of isoprene (C5) units. There are two biosynthetic pathways, the mevalonate pathway and the non-mevalonate pathway or the MEP/DOXP pathway, for the terpenoid building blocks: isopentenyl diphosphate (IPP) and dimethylallyl diphosphate (DMAPP). The action of prenyltransferases then generates higher-order building blocks: geranyl diphosphate (GPP), farsenyl diphosphate (FPP), and geranylgeranyl diphosphate (GGPP), which are the precursors of monoterpenoids (C10), sesquiterpenoids (C15), and diterpenoids (C20), respectively. Condensation of these building blocks gives rise to the precursors of sterols (C30) and carotenoids (C40). The MEP/DOXP pathway is absent in higher animals and fungi, but in green plants the MEP/DOXP and mevalonate pathways co-exist in separate cellular compartments. The MEP/DOXP pathway, operating in the plastids, is responsible for the formation of essential oil monoterpenes and linalyl acetate, some sesquiterpenes, diterpenes, and carotenoids and phytol. The mevalonate pathway, operating in the cytosol, gives rise to triterpenes, sterols, and most sesquiterpenes.

C5 isoprenoid biosynthesis, non-mevalonate pathway (module M00096, partly present):
1. D-Glyceraldehyde 3-phosphate + Pyruvate <=> 1-Deoxy-D-xylulose 5-phosphate. Pyruvate + D-Glyceraldehyde 3-phosphate <=> 1-Deoxy-D-xylulose 5-phosphate + CO2 (R05636, EC 2.2.1.7). Catalysed by 1-deoxy-D-xylulose-5-phosphate synthase: dxs (CATMQ487_45850).
2. 1-Deoxy-D-xylulose 5-phosphate => 2-C-Methyl-D-erythritol 4-phosphate. 2-C-Methyl-D-erythritol 4-phosphate + NADP+ <=> 1-Deoxy-D-xylulose 5-phosphate + NADPH + H+ (R05688, EC 1.1.1.267). Catalysed by 1-deoxy-D-xylulose-5-phosphate reductoisomerase: dxr (CATMQ487_36690).
3. 2-C-Methyl-D-erythritol 4-phosphate => 4-(Cytidine 5'-diphospho)-2-C-methyl-D-erythritol. 2-C-Methyl-D-erythritol 4-phosphate + CTP <=> 4-(Cytidine 5'-diphospho)-2-C-methyl-D-erythritol + Diphosphate (R05633, EC 2.7.7.60). Catalysed by 2-C-methyl-D-erythritol 4-phosphate cytidylyltransferase: ispD (CATMQ487_33870).
4. 4-(Cytidine 5'-diphospho)-2-C-methyl-D-erythritol => 2-Phospho-4-(cytidine 5'-diphospho)-2-C-methyl-D-erythritol. 4-(Cytidine 5'-diphospho)-2-C-methyl-D-erythritol + ATP <=> 2-Phospho-4-(cytidine 5'-diphospho)-2-C-methyl-D-erythritol + ADP (R05634, EC 2.7.1.148). Catalysed by 4-diphosphocytidyl-2-C-methyl-D-erythritol kinase: ispE (CATMQ487_10840).
5. 2-Phospho-4-(cytidine 5'-diphospho)-2-C-methyl-D-erythritol => 2-C-Methyl-D-erythritol 2,4-cyclodiphosphate. 2-Phospho-4-(cytidine 5'-diphospho)-2-C-methyl-D-erythritol <=> 2-C-Methyl-D-erythritol 2,4-cyclodiphosphate + CMP (R05637, EC 4.6.1.12). Catalysed by 2-C-methyl-D-erythritol 2,4-cyclodiphosphate synthase: ispF (CATMQ487_33850).
6. 2-C-Methyl-D-erythritol 2,4-cyclodiphosphate => 1-Hydroxy-2-methyl-2-butenyl 4-diphosphate. 2-C-Methyl-D-erythritol 2,4-cyclodiphosphate + 2 Reduced ferredoxin <=> 1-Hydroxy-2-methyl-2-butenyl 4-diphosphate + H2O + 2 Oxidized ferredoxin (R08689, EC 1.17.7.1). Catalysed by (E)-4-hydroxy-3-methylbut-2-enyl-diphosphate synthase: ispG (CATMQ487_36920). Alternatively: 1-Hydroxy-2-methyl-2-butenyl 4-diphosphate + H2O + Oxidized flavodoxin <=> 2-C-Methyl-D-erythritol 2,4-cyclodiphosphate + Reduced flavodoxin (R10859, EC 1.17.7.3). Catalysed by (E)-4-hydroxy-3-methylbut-2-enyl-diphosphate synthase: ispG.
7. 1-Hydroxy-2-methyl-2-butenyl 4-diphosphate => Isopentenyl diphosphate. 1-Hydroxy-2-methyl-2-butenyl 4-diphosphate + 2 Reduced ferredoxin + 2 H+ <=> Isopentenyl diphosphate + 2 Oxidized ferredoxin + H2O (R05884, EC 1.17.7.4). Catalysed by 4-hydroxy-3-methylbut-2-en-1-yl diphosphate reductase: lytB (CATMQ487_45200).
8. Isopentenyl diphosphate <=> Dimethylallyl diphosphate. Reaction R01123. No gene is listed for this step.

C10-C20 isoprenoid biosynthesis, bacteria (module M00364, partly present):
1. Dimethylallyl diphosphate + Isopentenyl diphosphate => Geranyl diphosphate. Dimethylallyl diphosphate + Isopentenyl diphosphate <=> Diphosphate + Geranyl diphosphate (R01658, EC 2.5.1.1). Catalysed by farnesyl diphosphate synthase: ispA (CATMQ487_45840).
2. Geranyl diphosphate + Isopentenyl diphosphate => trans,trans-Farnesyl diphosphate. Geranyl diphosphate + Isopentenyl diphosphate <=> Diphosphate + trans,trans-Farnesyl diphosphate (R02003, EC 2.5.1.10). Catalysed by farnesyl diphosphate synthase: ispA.
3. trans,trans-Farnesyl diphosphate + Isopentenyl diphosphate => Geranylgeranyl diphosphate. Reaction R02061. No gene is listed for this step.

Further reactions:
* Acetyl-CoA <=> Acetoacetyl-CoA. 2 Acetyl-CoA <=> CoA + Acetoacetyl-CoA (R00238, EC 2.3.1.16, 2.3.1.9). Catalysed by acetyl-CoA C-acetyltransferase: CATMQ487_03890, CATMQ487_16750, CATMQ487_32370, CATMQ487_34420, phbA (CATMQ487_34590), CATMQ487_47150, CATMQ487_48260; acetyl-CoA acyltransferase: CATMQ487_24140, CATMQ487_32020.
* trans-Anhydromevalonate 5-phosphate => Isopentenyl phosphate. trans-Anhydromevalonate 5-phosphate <=> Isopentenyl phosphate + CO2 (R12895, EC 4.1.1.126). Catalysed by flavin prenyltransferase: ubiX (CATMQ487_12530).
* 1-Hydroxy-2-methyl-2-butenyl 4-diphosphate => Dimethylallyl diphosphate. Dimethylallyl diphosphate + 2 Oxidized ferredoxin + H2O <=> 1-Hydroxy-2-methyl-2-butenyl 4-diphosphate + 2 Reduced ferredoxin + 2 H+ (R08210, EC 1.17.7.4). Catalysed by 4-hydroxy-3-methylbut-2-en-1-yl diphosphate reductase: lytB.
* trans,trans-Farnesyl diphosphate => di-trans,poly-cis-Undecaprenyl diphosphate. trans,trans-Farnesyl diphosphate + 8 Isopentenyl diphosphate <=> di-trans,poly-cis-Undecaprenyl diphosphate + 8 Diphosphate (R06447, EC 2.5.1.31). Catalysed by undecaprenyl diphosphate synthase: uppS (CATMQ487_36710).
* trans,trans-Farnesyl diphosphate => all-trans-Octaprenyl diphosphate. trans,trans-Farnesyl diphosphate + 5 Isopentenyl diphosphate <=> all-trans-Octaprenyl diphosphate + 5 Diphosphate (R09248, EC 2.5.1.90). Catalysed by octaprenyl-diphosphate synthase: ispB (CATMQ487_47840).
* S-Farnesyl protein => Protein C-terminal S-farnesyl-L-cysteine. S-Farnesyl protein + H2O <=> Protein C-terminal S-farnesyl-L-cysteine + Peptide (R09845, EC 3.4.24.84). Catalysed by STE24 endopeptidase: CATMQ487_47300.
